DTTP biosynthesis in Pricia antarctica

Class: Pyrimidine metabolism. Proteins placed by automatic annotation (unreviewed entries).

Member: thymidylate synthase (EC 2.1.1.45). Genes: thyA (SAMN05421636_108280, A0A1G7GTM9)
  dUMP + (6R)-5,10-methylene-5,6,7,8-tetrahydrofolate = 7,8-dihydrofolate + dTMP [RHEA:12104]
